Organism: Micromonas commoda
Source: MapMan bin assignment (PLAZA 5.0)

TRNA deaminase (3):
MCO15G493, MCO14G396, MCO02G004

TAD2-TAD3 tRNA deaminase complex (2):
MCO05G158, MCO11G544

MapMan bin: RNA processing > RNA modification > adenosine deamination
Identifier: 16.5.1
Parent bin: RNA processing > RNA modification
Child terms with annotated genes: RNA processing > RNA modification > adenosine deamination > tRNA adenosine deaminase (TAD1) (3); RNA processing > RNA modification > adenosine deamination > TAD2-TAD3 tRNA adenosine deaminase complex (2)
